U12 Dependent Splicing

Organism: Mus musculus
Source: Reactome R-MMU-72165; GO: mRNA splicing, via spliceosome (GO:0000398)

Inferred computationally, by protein orthology, from the curated human pathway; names of forms and residue numbers follow that pathway's proteins.

PMID: 10207048, 9149533

Parent pathway: mRNA Splicing

Steps in order:

1. Formation of AT-AC B Complex
Reaction: U4 ATAC:U5:U6 ATAC Complex + ATAC A Complex → ATAC B Complex
Compartment: nucleoplasm
Where:
  U4 ATAC:U5:U6 ATAC Complex = complex of U4 ATAC snRNP:U6 ATAC snRNP, U5 snRNP
  U4 ATAC snRNP:U6 ATAC snRNP = complex of U6 ATAC snRNP, U4 ATAC snRNP
  U6 ATAC snRNP = complex of snRNP Sm core complex, U6 ATAC snRNA
  snRNP Sm core complex = complex of Me2-R108,R112-SNRPB, 2xMe-SNRPD1, SNRPD2, 2xMe-SNRPD3, SNRPF, SNRPE, SNRPG
  Me2-R108,R112-SNRPB: with symmetric dimethyl-L-arginine at 108, symmetric dimethyl-L-arginine at 112
  2xMe-SNRPD1: with 2 x monomethylated residue
  2xMe-SNRPD3: with 2 x monomethylated residue
  U4 ATAC snRNP = complex of snRNP Sm core complex, Ghost homologue of U4atac snRNA
  U5 snRNP = complex of EFTUD2, snRNP Sm core complex, Ghost homologue of U5 snRNA, TXNL4A, PRPF6, PRPF8, Snrnp40, Snrnp200, DDX23
  ATAC A Complex = complex of SRSF2, Ghost homologue of SRSF6, capped, methylated pre-mRNA:CBC Complex, SRSF1, U11 snRNP, U12 snRNP, ZRSR2, SRSF7
  capped, methylated pre-mRNA:CBC Complex = complex of Cap Binding Complex (CBC), Ghost homologue of pre-mRNA, capped and methylated, RNA Polymerase II holoenzyme complex (hyperphosphorylated):TFIIF complex
  Cap Binding Complex (CBC) = complex of NCBP1, NCBP2
  RNA Polymerase II holoenzyme complex (hyperphosphorylated):TFIIF complex = complex of RNA Polymerase II holoenzyme complex (hyperphosphorylated), TFIIF
  RNA Polymerase II holoenzyme complex (hyperphosphorylated) = complex of p-S2,S5(CTD)-POLR2A (Polr2a), POLR2D, POLR2L, POLR2G, POLR2E, POLR2I, POLR2J, POLR2F, POLR2B, POLR2K, POLR2H, POLR2C
  p-S2,S5(CTD)-POLR2A (Polr2a): with O-phospho-L-serine at 1843, O-phospho-L-serine at 1847, O-phospho-L-serine at 1850, O-phospho-L-serine at 1857, O-phospho-L-serine at 1861, O-phospho-L-serine at 1864, O-phospho-L-serine at 1868, O-phospho-L-serine at 1871, O-phospho-L-serine at 1875, O-phospho-L-serine at 1878, O-phospho-L-serine at 1882, O-phospho-L-serine at 1889, O-phospho-L-serine at 1892, O-phospho-L-serine at 1896, O-phospho-L-serine at 1899, O-phospho-L-serine at 1906, O-phospho-L-serine at 1910, O-phospho-L-serine at 1913, O-phospho-L-serine at 1917, O-phospho-L-serine at 1920, O-phospho-L-serine at 1924, O-phospho-L-serine at 1927, O-phospho-L-serine at 1931, O-phospho-L-serine at 1934
  TFIIF = complex of GTF2F2, GTF2F1
  U11 snRNP = complex of Snrnp48, snRNP Sm core complex, Ghost homologue of U11 snRNA, Snrnp25, Snrnp35, YBX1, PDCD7
  U12 snRNP = complex of RNPC3, SF3B, Ghost homologue of SF3B6, snRNP Sm core complex, ZCRB1, Ghost homologue of U12 snRNA, ZMAT5
  SF3B = complex of SF3B4, SF3B5, Ghost homologue of SF3B6, DDX42, SF3B3, SF3B1, SF3B2
  ATAC B Complex = complex of U4 ATAC:U5:U6 ATAC Complex, ATAC A Complex
PMID: 10207048, 27510544
Next: step 2

2. Formation of AT-AC C complex
Reaction: ATAC B Complex → ATAC C Complex + U4 ATAC snRNP
Compartment: nucleoplasm
Where:
  ATAC C Complex = complex of SRSF2, Ghost homologue of SRSF6, U6 ATAC snRNP, capped, methylated pre-mRNA:CBC Complex, SRSF1, U11 snRNP, U12 snRNP, ZRSR2, U5 snRNP, SRSF7
PMID: 8835860, 2524422
Next: step 3

3. ATAC spliceosome mediated Lariat formation,5' splice site cleavage
Reaction: ATAC C Complex → ATAC C Complex
Compartment: nucleoplasm
PMID: 17940139, 11607023
Next: step 4

4. ATAC spliceosome mediated 3' splice site cleavage, exon ligation
Reaction: ATAC C Complex → U6 ATAC snRNP + post exon ligation complex + U11 snRNP + U12 snRNP + U5 snRNP
Compartment: nucleoplasm
Where:
  post exon ligation complex = complex of SRSF2, Ghost homologue of SRSF6, capped, methylated pre-mRNA:CBC Complex, SRSF1, polyadenylated mRNA with spliced exons, ZRSR2, SRSF7
PMID: 19052544

Participating genes (48): Ddx23, Ddx42, Eftud2, Gtf2f1, Gtf2f2, Ncbp1, Ncbp2, Pdcd7, Polr2a, Polr2b, Polr2c, Polr2d, Polr2e, Polr2f, Polr2g, Polr2h, Polr2i, Polr2j, Polr2k, Polr2l, Prpf6, Prpf8, Rnpc3, Sf3b1, Sf3b2, Sf3b3, Sf3b4, Sf3b5, Snrnp200, Snrnp25, Snrnp35, Snrnp40, Snrnp48, Snrpb, Snrpd1, Snrpd2, Snrpd3, Snrpe, Snrpf, Snrpg, Srsf1, Srsf2, Srsf7, Txnl4a, Ybx1, Zcrb1, Zmat5, Zrsr2